Organism: Aspergillus phoenicis ATCC 13157. Proteins placed by automatic annotation (unreviewed entries).

Sub-pathway: L-alanine and anthranilate from L-kynurenine
Step 1 of 1: kynureninase (EC 3.7.1.3). Genes: BNA5 (M752DRAFT_141053, A0A370PQT2)
  L-kynurenine + H2O = anthranilate + L-alanine + H(+) [RHEA:16813]
  3-hydroxy-L-kynurenine + H2O = 3-hydroxyanthranilate + L-alanine + H(+) [RHEA:25143]
Step 1 of 1: kynureninase (EC 3.7.1.3). Genes: BNA5 (M752DRAFT_272663, A0A370PXG2)
  3-hydroxy-L-kynurenine + H2O = 3-hydroxyanthranilate + L-alanine + H(+) [RHEA:25143]
  L-kynurenine + H2O = anthranilate + L-alanine + H(+) [RHEA:16813]

Pathway: L-kynurenine degradation (amino-acid degradation) in Aspergillus phoenicis ATCC 13157.
